Target: JKAMP
Organism: Homo sapiens
Evidence: text mining, prediction, high-throughput screens or automatic expansion of pathway diagrams; not curated as such by hand
Identifier: Q9P055
Protein name: JNK1/MAPK8-associated membrane protein

Text-mined or predicted regulation:
- Transcription factors without a cited paper, each regulates transcription of JKAMP: E2F4, ETS1, STAT1 [PAZAR, DoRothEA confidence D]; RUNX1 [JASPAR, PAZAR, DoRothEA confidence C]; TFAP2C [ENCODE-proximal, PAZAR, DoRothEA confidence D]